C5-Branched dibasic acid metabolism - Silene latifolia (white campion)
KEGG pathway slaf00660
Organism: Silene latifolia (white campion) (Eukaryotes > Plants > Eudicots > Pink family)
Projected from a reference pathway through KEGG orthologs, so not all of it need apply to this organism.
Only part of this genome's gene assignments is listed here.
Class: Metabolism > Carbohydrate metabolism

Reactions
  Pyruvate => (S)-2-Acetolactate. (S)-2-Acetolactate + CO2 <=> 2 Pyruvate (R00226, EC 2.2.1.6). Catalysed by acetolactate synthase I/III small subunit: 141657753.
